# Basal transcription factors - Populus nigra (Lombardy poplar)
KEGG pathway pnz03022
Organism: Populus nigra (Lombardy poplar) (Eukaryotes > Plants > Eudicots > Willow family)
Genes are placed on KEGG's reference pathway by orthology. The organism may not use every step.
Class: Genetic Information Processing > Transcription

Genes:
* 133678632: cyclin-dependent kinase D-3-like [K02202; EC 2.7.11.22, 2.7.11.23]
* 133681672: cyclin-dependent kinase D-2-like [K02202; EC 2.7.11.22, 2.7.11.23]
* 133669546: transcription initiation factor TFIID TATA-box-binding protein [K03120]
* 133693293: transcription initiation factor TFIIA small subunit [K03123]
* 133670517: transcription initiation factor TFIID subunit 1-like isoform X1 [K03125; EC 2.3.1.48, 2.7.11.1]
* 133673198: transcription initiation factor TFIID subunit 1-like isoform X1 [K03125; EC 2.3.1.48, 2.7.11.1]
* 133672610: transcription initiation factor TFIID subunit 12b-like isoform X1 [K03126]
* 133688014: transcription initiation factor TFIID subunit 12 [K03126]
* 133701295: transcription initiation factor TFIID subunit 12b-like isoform X1 [K03126]
* 133681856: transcription initiation factor TFIID subunit 13 [K03127]
* 133676199: transcription initiation factor TFIID subunit 2 isoform X1 [K03128]
* 133681860: transcription initiation factor TFIID subunit 4b-like [K03129]
* 133691344: transcription initiation factor TFIID subunit 4b-like isoform X1 [K03129]
* 133674216: transcription initiation factor TFIID subunit 5-like isoform X1 [K03130]
* 133689906: transcription initiation factor TFIID subunit 5-like [K03130]
* 133682825: transcription initiation factor TFIID subunit 6-like isoform X1 [K03131]
* 133703804: transcription initiation factor TFIID subunit 6-like [K03131]
* 133698497: transcription initiation factor TFIID subunit 7-like [K03132]
* 133701018: transcription initiation factor TFIID subunit 7 [K03132]
* 133691183: transcription initiation factor TFIID subunit 9 [K03133]
* 133673920: transcription initiation factor TFIID subunit 10 [K03134]
* 133688481: transcription initiation factor TFIID subunit 11 [K03135]
* 133680954: transcription initiation factor TFIIE subunit beta [K03137]
* 133692085: transcription initiation factor IIF subunit beta-like isoform X1 [K03139; EC 5.6.2.-]
* 133693755: general transcription and DNA repair factor IIH subunit TFB1-3-like isoform X1 [K03141]
* 133698990: transcription initiation factor TFIIH subunit 2 [K03142]
* 133699656: transcription initiation factor TFIIH subunit 4 [K03144]
* 133693648: cyclin H [K06634]
* 133677916: general transcription and DNA repair factor IIH helicase subunit XPB1-like [K10843; EC 5.6.2.4]
* 133692729: general transcription and DNA repair factor IIH helicase subunit XPD [K10844; EC 5.6.2.3]
